# Integrated stress response (ISR) signaling pathway - Chiloscyllium punctatum (brownbanded bambooshark)
KEGG pathway cpun04156
Organism: Chiloscyllium punctatum (brownbanded bambooshark) (Eukaryotes > Animals > other Vertebrates > Cartilaginous fishes)
Genes are placed on KEGG's reference pathway by orthology. The organism may not use every step.
Class: Cellular Processes > Cell growth and death

Genes
* 140476460: translation initiation factor 2 subunit 1 [K03237]
* eif2s2 (140462837): translation initiation factor 2 subunit 2 [K03238]
* eif2b5 (140478770): translation initiation factor eIF-2B subunit epsilon [K03240]
* eif2b3 (140479975): translation initiation factor eIF-2B subunit gamma [K03241]
* eif2s3 (140486213): translation initiation factor 2 subunit 3 [K03242]
* eif2b4 (140460086): translation initiation factor eIF-2B subunit delta [K03680]
* eif2b2 (140476027): translation initiation factor eIF-2B subunit beta [K03754]
* hspa9 (140492238): molecular chaperone DnaK [K04043]
* hspd1 (140482046): chaperonin GroEL [K04077; EC 5.6.1.7]
* 140473490: heat shock protein HSP 90-beta [K04079]
* 140489259: cyclic AMP-dependent transcription factor ATF-4 [K04374]
* ppp1cb (140457232): serine/threonine-protein phosphatase PP1 catalytic subunit [K06269; EC 3.1.3.16]
* ppp1cc (140487997): serine/threonine-protein phosphatase PP1 catalytic subunit [K06269; EC 3.1.3.16]
* mtor (140487149): serine/threonine-protein kinase mTOR [K07203; EC 2.7.11.1]
* rptor (140464076): regulatory associated protein of mTOR [K07204]
* chac1 (140475955): glutathione-specific gamma-glutamylcyclotransferase [K07232; EC 4.3.2.7]
* chac2 (140483025): glutathione-specific gamma-glutamylcyclotransferase [K07232; EC 4.3.2.7]
* mlst8 (140464287): target of rapamycin complex subunit LST8 [K08266]
* ddit4 (140484737): DNA-damage-inducible transcript 4 [K08270]
* gabarapb (140492632): GABA(A) receptor-associated protein [K08341]
* gabarapl2 (140496372): GABA(A) receptor-associated protein [K08341]
* lonp1 (140494590): ATP-dependent Lon protease [K08675; EC 3.4.21.53]
* eif2ak3 (140481186): eukaryotic translation initiation factor 2-alpha kinase 3 [K08860; EC 2.7.11.1]
* hspa5 (140469310): endoplasmic reticulum chaperone BiP [K09490; EC 5.6.1.10]
* telo2 (140464521): telomere length regulation protein [K11137]
* akt1s1 (140489366): proline-rich AKT1 substrate 1 [K16184]
* eif2ak1 (140464565): eukaryotic translation initiation factor 2-alpha kinase 1 [K16194; EC 2.7.11.1]
* eif2ak2 (140464290): eukaryotic translation initiation factor 2-alpha kinase 2 [K16195; EC 2.7.11.1]
* 140489429: protein phosphatase 1 regulatory subunit 15B [K17558]
* grb10b (140480582): growth factor receptor-bound protein 10 [K20064]
* 140463035: DEP domain-containing mTOR-interacting protein [K20402]
* deptor (140477388): DEP domain-containing mTOR-interacting protein [K20402]
* tti1 (140463180): TELO2-interacting protein 1 [K20403]
* 140487777: coiled-coil-helix-coiled-coil-helix domain-containing protein 2 [K22758]
* oma1 (140479873): metalloendopeptidase OMA1, mitochondrial [K23010; EC 3.4.24.-]
